CDP-diacylglycerol biosynthesis in Kribbella italica

Class: Phospholipid metabolism. Proteins placed by automatic annotation (unreviewed entries).

Sub-pathway: CDP-diacylglycerol from sn-glycerol 3-phosphate
Step 3 of 3: phosphatidate cytidylyltransferase (EC 2.7.7.41). Genes: HDA39_003175 (A0A7W9J6C9)
  a 1,2-diacyl-sn-glycero-3-phosphate + CTP + H(+) = a CDP-1,2-diacyl-sn-glycerol + diphosphate [RHEA:16229]
